Pathway: Phosphotransferase system (PTS) - Sphingomonas hankookensis
KEGG pathway shan02060
Organism: Sphingomonas hankookensis (Prokaryotes > Bacteria > Alphaproteobacteria > Sphingomonas)
Derived from the reference map by orthology, which does not show that the pathway is active here.
Class: Environmental Information Processing > Membrane transport

[Interactions and regulation (reference wiring, genes placed by orthology)]
* Key: -> activation, -| inhibition, => induced expression, =| repressed expression, --- binding, -+- dissociation, ..> indirect effect, -/- lost interaction, ... state change.
* PPZ50_14905 [ptsH] -> nagE; PPZ50_14900 [manXa] (phosphorylation)
* PPZ50_14900 [manXa] is linked to D-Mannose 6-phosphate (relation type not given)
* nagE is linked to N-Acetyl-D-glucosamine 6-phosphate (relation type not given)
* D-Mannose is linked to PPZ50_14900 [manXa] (relation type not given)
* N-Acetyl-D-glucosamine is linked to nagE (relation type not given)
* Nitrogen is linked to PPZ50_02570 [ptsN] (relation type not given)

[Genes]
* PPZ50_14905: HPr family phosphocarrier protein [K02784]
* nagE (PPZ50_06175): N-acetylglucosamine-specific PTS transporter subunit IIBC [K02804; EC 2.7.1.193]
* PPZ50_14900: PTS sugar transporter subunit IIA [K02793; EC 2.7.1.191]
* ptsP (PPZ50_06170): phosphoenolpyruvate--protein phosphotransferase [K23993; EC 2.7.3.9, 2.7.1.202]
* ptsP (PPZ50_03565): phosphoenolpyruvate--protein phosphotransferase [K08484; EC 2.7.3.9]
* PPZ50_02570: PTS sugar transporter subunit IIA [K02806; EC 2.7.1.-]
